Vesicle trafficking > endocytic trafficking > ESCRT-mediated sorting > ESCRT-I complex > component VPS23
Zoysia japonica ssp. nagirizaki, MapMan bin assignment (PLAZA 5.0)

Identifier: 22.4.1.1.1
Parent bin: Vesicle trafficking > endocytic trafficking > ESCRT-mediated sorting > ESCRT-I complex

Genes assigned to this bin (1):
- Zjn_sc00066.1.g00040.1.am.mk
